# PECAM1
Organism: Canis lupus familiaris

Receptors in cell-cell communication lists:
- CD177: listed by ConnectomeDB2025; inferred from the human pair; PMID 17580308
- CD38: listed by ConnectomeDB2025; inferred from the human pair; PMID 9551996
- ITGAV: listed by ConnectomeDB2025; inferred from the human pair; PMID 7542249
- ITGB3: listed by ConnectomeDB2025; inferred from the human pair; PMID 7542249
- PECAM1: listed by ConnectomeDB2025; inferred from the human pair; PMID 8702505